A KEGG organism pathway
Organism: Cricetulus griseus (Chinese hamster) (Eukaryotes > Animals > Mammals > Rodents)
Genes are placed on KEGG's reference pathway by orthology. The organism may not use every step.

Interactions and regulation (reference wiring, genes placed by orthology)
  Agtr1 group (Agtr1, Ednra, Ednrb, Adra1a, Adra1b, Adra1d, Adra2a, Adra2b, Adra2c, 100755233 [AGTR1]) activates Gnaq/Gna11 and Gna12/Gna13.
  Agtr1 group indirectly activates Trpc6.
  Gnaq/Gna11 activates Plcb1 group (Plcb1, Plcb3, Plcb2, Plcb4).
  Plcb1 group activates D-myo-Inositol 1,4,5-trisphosphate.
  D-myo-Inositol 1,4,5-trisphosphate activates Itpr1/Itpr2/100751775 [ITPR3].
  Gna12/Gna13 indirectly activates Rhoa/100757042 [RHOA].
  Rhoa/100757042 [RHOA] activates Rock1/Rock2.
  Rock1/Rock2 inhibits Ppp1ca group (Ppp1ca, Ppp1cb, Ppp1cc, Ppp1r12a) by phosphorylation.
  Ppp1ca group inhibits Myl9 by phosphorylation.
  Ppp3cc group (Ppp3cc, Ppp3cb, Ppp3r2, Ppp3r1, 100752571 [PPP3C]) activates Nfatc1 group (Nfatc1, Nfatc2, Nfatc3, Nfatc4) by dephosphorylation.
  Nfatc1 group binds Mef2a/Mef2c/Mef2d and the complex of Gata4 + Srf.
  Nfatc1 group induces expression of 100770130 [MYH6_7]/100772734 [MYH6_7], Nppb and Trpc6.
  Calcium cation activates Calml4 group (Calml4, Calm3, Calm2, Calml3, Calml5, Calm1, 100751814 [CALM]).
  Calml4 group activates Mylk2 group (Mylk2, Mylk4, Mylk, Mylk3).
  Mylk2 group activates Myl9 by phosphorylation.
  Nppa activates Npr1.
  Npr1 activates 3',5'-Cyclic GMP.
  3',5'-Cyclic GMP activates Prkg1/Prkg2, Cnga1/Cngb1 and Pde2a.
  3',5'-Cyclic GMP inhibits Pde3a/Pde3b.
  Prkg1/Prkg2 activates Slc8a1/Slc8a3/Slc8a2, Atp1a3 group (Atp1a3, Atp1a4, Atp1a2, Atp1a1, Atp1b2, Atp1b1, Atp1b4, Atp1b3, Fxyd2) and Atp2b3 group (Atp2b3, Atp2b2, Atp2b1, Atp2b4).
  Prkg1/Prkg2 indirectly activates Prkce.
  Prkg1/Prkg2 activates Kcnma1 group (Kcnma1, Kcnu1, Kcnmb1, Kcnmb2, Kcnmb3, Kcnmb4), Rgs2, Gtf2i, Irag1, Pln, Creb1 group (Creb1, Atf2, Atf4, Creb3l1, Creb3l4, Creb3l2, Creb3, Creb3l3, Creb5, Atf6b), Bad, Vasp, Raf1 and Ppp1ca group by phosphorylation.
  Prkg1/Prkg2 inhibits Trpc6, Cacna1c group (Cacna1c, Cacna1d, Cacna1f, Cacna1s) and Plcb1 group by phosphorylation.
  Rgs2 indirectly inhibits Gnaq/Gna11.
  Kcnma1 group inhibits Cacna1c group.
  Irag1 inhibits Itpr1/Itpr2/100751775 [ITPR3].
  Pln binds Atp2a2/Atp2a3/Atp2a1.
  Prkce activates Kcnj8.
  Raf1 activates Map2k1 group (Map2k1, Map2k2, 103158537 [MAP2K1], 113835540 [MAP2K1]) by phosphorylation.
  Map2k1 group activates Mapk3/Mapk1 by phosphorylation.
  Nppb activates Npr1.
  Nppc activates Npr2.
  Npr2 activates 3',5'-Cyclic GMP.
  Adcy1 group (Adcy1, Adcy2, Adcy3, Adcy4, Adcy5, Adcy6, Adcy7, Adcy9, 113837458 [ADCY8]) activates 3',5'-Cyclic AMP.
  Hydrogen peroxide indirectly activates Prkce.
  Prkce inhibits Vdac1 group (Vdac1, Vdac2, Vdac3, Slc25a4, Slc25a5, Slc25a31, Ppif, 100750613 [VDAC1], 100761654 [SLC25A4S], 103162714 [PPIF]).
  Ins activates Insr.
  Insr activates Irs1 group (Irs1, Irs2, 100751390 [IRS3], 100773159 [IRS4]).
  Irs1 group activates Pik3cg/Pik3r5/Pik3r6.
  Pik3cg/Pik3r5/Pik3r6 activates Akt3/Akt2/Akt1.
  Akt3/Akt2/Akt1 activates Nos3 by phosphorylation.
  Nos3 activates Nitric oxide.
  Nitric oxide activates Gucy1a1 group (Gucy1a1, Gucy1a2, Gucy1b1, 100752832 [GUCY1B]).
  Gucy1a1 group activates 3',5'-Cyclic GMP.
  Kng1 activates Bdkrb2.
  Bdkrb2 activates Gnai2/Gnai1/Gnai3.
  Gnai2/Gnai1/Gnai3 activates Pik3cg/Pik3r5/Pik3r6.
  Adenosine activates Adora1/Adora3.
  Adora1/Adora3 activates Gnai2/Gnai1/Gnai3.
  Oprd1 activates Gnai2/Gnai1/Gnai3.
  Adrb2/Adrb3/113834807 [ADRB1] activates Gnai2/Gnai1/Gnai3.
  Gnai2/Gnai1/Gnai3 activates Nos3.

Genes
  Mylk2 (100755963): myosin light chain kinase 2, skeletal/cardiac muscle isoform X2 [K00907; EC 2.7.11.18]
  Mylk4 (100756400): myosin light chain kinase family member 4 isoform X1 [K00907; EC 2.7.11.18]
  Mylk (100758406): myosin light chain kinase, smooth muscle isoform X1 [K00907; EC 2.7.11.18]
  Mylk3 (100766446): myosin light chain kinase 3 [K00907; EC 2.7.11.18]
  Fxyd2 (100771061): sodium/potassium-transporting ATPase subunit gamma [K01538]
  Atp1a3 (100758209): LOW QUALITY PROTEIN: sodium/potassium-transporting ATPase subunit alpha-3 isoform X2 [K01539; EC 7.2.2.13]
  Atp1a4 (100763191): sodium/potassium-transporting ATPase subunit alpha-4 [K01539; EC 7.2.2.13]
  Atp1a2 (100763478): sodium/potassium-transporting ATPase subunit alpha-2 [K01539; EC 7.2.2.13]
  Atp1a1 (100771378): sodium/potassium-transporting ATPase subunit alpha-1 isoform X2 [K01539; EC 7.2.2.13]
  Atp1b2 (100757379): sodium/potassium-transporting ATPase subunit beta-2 isoform X2 [K01540]
  Atp1b1 (100760718): sodium/potassium-transporting ATPase subunit beta-1 [K01540]
  Atp1b4 (100762833): protein ATP1B4 isoform X3 [K01540]
  Atp1b3 (100765669): sodium/potassium-transporting ATPase subunit beta-3 isoform X2 [K01540]
  Bad (100760426): bcl2-associated agonist of cell death isoform X2 [K02158]
  100751814: calmodulin-like isoform X2 [K02183]
  Calml4 (100757500): LOW QUALITY PROTEIN: calmodulin-like protein 4 [K02183]
  Calm3 (100762749): calmodulin-3 isoform X2 [K02183]
  Calm2 (100765281): calmodulin-2 isoform X2 [K02183]
  Calml3 (100766751): calmodulin-like protein 3 [K02183]
  Calml5 (100767046): calmodulin-like protein 5 isoform X1 [K02183]
  Calm1 (100771772): calmodulin-1 isoform X2 [K02183]
  Gtf2i (100771695): general transcription factor II-I isoform X2 [K03121]
  Kng1 (100764285): kininogen-1 isoform X1 [K03898]
  Bdkrb2 (100759615): B2 bradykinin receptor [K03916]
  Adra1a (100758859): alpha-1A adrenergic receptor [K04135]
  Adra1b (103160164): alpha-1B adrenergic receptor isoform X2 [K04136]
  Adra1d (100772819): alpha-1D adrenergic receptor isoform X2 [K04137]
  Adra2a (100768369): alpha-2A adrenergic receptor isoform X2 [K04138]
  Adra2b (100757384): alpha-2B adrenergic receptor [K04139]
  Adra2c (103161652): alpha-2C adrenergic receptor isoform X2 [K04140]
  113834807: beta-1 adrenergic receptor [K04141]
  Adrb2 (100758902): beta-2 adrenergic receptor isoform X2 [K04142]
  Adrb3 (100775030): beta-3 adrenergic receptor [K04143]
  Agtr1 (100750798): type-1 angiotensin II receptor [K04166]
  100755233: type-1A angiotensin II receptor [K04166]
  Ednra (100774176): endothelin-1 receptor isoform X1 [K04197]
  Ednrb (100762726): endothelin receptor type B [K04198]
  Oprd1 (100762884): delta-type opioid receptor isoform X2 [K04213]
  Adora1 (100751346): adenosine receptor A1 [K04265]
  Adora3 (100755732): adenosine receptor A3 isoform X1 [K04268]
  Gna12 (100760944): guanine nucleotide-binding protein subunit alpha-12 isoform X3 [K04346]
  Ppp3cc (100751412): serine/threonine-protein phosphatase 2B catalytic subunit gamma isoform isoform X6 [K04348; EC 3.1.3.16]
  100752571: serine/threonine-protein phosphatase 2B catalytic subunit alpha isoform isoform X2 [K04348; EC 3.1.3.16]
  Ppp3cb (100764987): serine/threonine-protein phosphatase 2B catalytic subunit beta isoform isoform X1 [K04348; EC 3.1.3.16]
  Raf1 (100769018): RAF proto-oncogene serine/threonine-protein kinase [K04366; EC 2.7.11.1]
  Map2k1 (100689403): dual specificity mitogen-activated protein kinase kinase 1 [K04368; EC 2.7.12.2]
  103158537: Unknown dual specificity mitogen-activated protein kinase kinase 1-like isoform X2 [K04368; EC 2.7.12.2]
  113835540: dual specificity mitogen-activated protein kinase kinase 1-like isoform X1 [K04368; EC 2.7.12.2]
  Map2k2 (100774204): dual specificity mitogen-activated protein kinase kinase 2 isoform X2 [K04369; EC 2.7.12.2]
  Mapk3 (100753149): mitogen-activated protein kinase 3 isoform X2 [K04371; EC 2.7.11.24]
  Mapk1 (100759514): mitogen-activated protein kinase 1 isoform X2 [K04371; EC 2.7.11.24]
  Atf4 (100689386): cyclic AMP-dependent transcription factor ATF-4 [K04374]
  Srf (100756170): serum response factor isoform X3 [K04378]
  Nfatc1 (100764851): nuclear factor of activated T-cells, cytoplasmic 1 isoform X2 [K04446]
  Atf2 (100754663): cyclic AMP-dependent transcription factor ATF-2 isoform X1 [K04450]
  Mef2c (100774573): myocyte-specific enhancer factor 2C isoform X1 [K04454]
  Akt3 (100752454): RAC-gamma serine/threonine-protein kinase [K04456; EC 2.7.11.1]
  Akt2 (100768351): RAC-beta serine/threonine-protein kinase isoform X2 [K04456; EC 2.7.11.1]
  Akt1 (100769460): RAC-alpha serine/threonine-protein kinase isoform X2 [K04456; EC 2.7.11.1]
  100757042: transforming protein RhoA isoform X1 [K04513]
  Rhoa (100762797): transforming protein RhoA [K04513]
  Rock1 (100770074): rho-associated protein kinase 1 isoform X3 [K04514; EC 2.7.11.39]
  Ins (100760716): insulin [K04526]
  Insr (100766818): insulin receptor isoform X2 [K04527; EC 2.7.10.1]
  Gnai2 (100689068): guanine nucleotide-binding protein G(i) subunit alpha-2 [K04630]
  Gnai1 (100689070): guanine nucleotide-binding protein G(i) subunit alpha-1 [K04630]
  Gnai3 (100689072): guanine nucleotide-binding protein G(i) subunit alpha [K04630]
  Gnaq (100689066): guanine nucleotide-binding protein G(q) subunit alpha [K04634]
  Gna11 (100689065): guanine nucleotide-binding protein subunit alpha-11 [K04635]
  Gna13 (100689071): guanine nucleotide-binding protein subunit alpha-13 [K04639]
  Cacna1c (100754788): voltage-dependent L-type calcium channel subunit alpha-1C isoform X30 [K04850]
  Cacna1d (100772497): voltage-dependent L-type calcium channel subunit alpha-1D isoform X1 [K04851]
  Cacna1f (100757994): voltage-dependent L-type calcium channel subunit alpha-1F isoform X2 [K04853]
  Cacna1s (100765508): voltage-dependent L-type calcium channel subunit alpha-1S isoform X5 [K04857]
  Kcnma1 (100764731): LOW QUALITY PROTEIN: calcium-activated potassium channel subunit alpha-1 isoform X2 [K04936]
  Kcnmb1 (100765448): calcium-activated potassium channel subunit beta-1 [K04937]
  Kcnmb2 (100761612): calcium-activated potassium channel subunit beta-2 [K04938]
  Kcnmb3 (100758210): calcium-activated potassium channel subunit beta-3 [K04939]
  Kcnmb4 (100754855): calcium-activated potassium channel subunit beta-4 isoform X2 [K04941]
  Cnga1 (100768599): cGMP-gated cation channel alpha-1 isoform X2 [K04948]
  Cngb1 (103159708): cyclic nucleotide-gated cation channel beta-1 [K04952]
  Itpr1 (100764450): inositol 1,4,5-trisphosphate receptor type 1 isoform X9 [K04958]
  Itpr2 (100758965): inositol 1,4,5-trisphosphate receptor type 2 isoform X2 [K04959]
  100751775: inositol 1,4,5-trisphosphate receptor type 3 isoform X3 [K04960]
  Trpc6 (100757179): short transient receptor potential channel 6 isoform X1 [K04969]
  Kcnj8 (100770058): ATP-sensitive inward rectifier potassium channel 8 [K05001]
  Kcnu1 (100752893): LOW QUALITY PROTEIN: potassium channel subfamily U member 1 [K05274]
  Slc8a1 (100760799): sodium/calcium exchanger 1 isoform X1 [K05849]
  Slc8a3 (100765404): sodium/calcium exchanger 3 isoform X5 [K05849]
  Slc8a2 (100765653): sodium/calcium exchanger 2 isoform X2 [K05849]
  Atp2b3 (100753233): plasma membrane calcium-transporting ATPase 3 isoform X2 [K05850; EC 7.2.2.10]
  Atp2b2 (100759670): plasma membrane calcium-transporting ATPase 2 isoform X1 [K05850; EC 7.2.2.10]
  Atp2b1 (100764066): plasma membrane calcium-transporting ATPase 1 isoform X1 [K05850; EC 7.2.2.10]
  Atp2b4 (100764868): plasma membrane calcium-transporting ATPase 4 isoform X1 [K05850; EC 7.2.2.10]
  Pln (100762952): cardiac phospholamban [K05852]
  Atp2a2 (100751820): sarcoplasmic/endoplasmic reticulum calcium ATPase 2 isoform X2 [K05853; EC 7.2.2.10]
  Atp2a3 (100756356): sarcoplasmic/endoplasmic reticulum calcium ATPase 3 isoform X3 [K05853; EC 7.2.2.10]
  Atp2a1 (100763714): sarcoplasmic/endoplasmic reticulum calcium ATPase 1 [K05853; EC 7.2.2.10]
  Plcb1 (100751979): 1-phosphatidylinositol 4,5-bisphosphate phosphodiesterase beta-1 isoform X2 [K05858; EC 3.1.4.11]
  Plcb3 (100760134): 1-phosphatidylinositol 4,5-bisphosphate phosphodiesterase beta-3 isoform X2 [K05858; EC 3.1.4.11]
  Plcb2 (100760731): 1-phosphatidylinositol 4,5-bisphosphate phosphodiesterase beta-2 [K05858; EC 3.1.4.11]
  Plcb4 (100770957): 1-phosphatidylinositol 4,5-bisphosphate phosphodiesterase beta-4 isoform X1 [K05858; EC 3.1.4.11]
  100750613: LOW QUALITY PROTEIN: voltage-dependent anion-selective channel protein 1-like [K05862]
  Vdac1 (100765792): LOW QUALITY PROTEIN: voltage-dependent anion-selective channel protein 1 isoform X2 [K05862]
  Slc25a4 (100751779): ADP/ATP translocase 1 isoform X2 [K05863]
  100761654: LOW QUALITY PROTEIN: ADP/ATP translocase 2-like isoform X2 [K05863]
  Slc25a5 (100769087): ADP/ATP translocase 2 isoform X2 [K05863]
  Slc25a31 (100773145): ADP/ATP translocase 4 [K05863]
  Creb1 (100761582): cyclic AMP-responsive element-binding protein 1 isoform X1 [K05870]
  Ppp3r2 (100754314): calcineurin subunit B type 2 [K06268]
  Ppp3r1 (100773706): calcineurin subunit B type 1 isoform X2 [K06268]
  Ppp1ca (100760810): serine/threonine-protein phosphatase PP1-alpha catalytic subunit [K06269; EC 3.1.3.16]
  Ppp1cb (100761524): serine/threonine-protein phosphatase PP1-beta catalytic subunit isoform X2 [K06269; EC 3.1.3.16]
  Ppp1cc (100774547): serine/threonine-protein phosphatase PP1-gamma catalytic subunit isoform X2 [K06269; EC 3.1.3.16]
  Ppp1r12a (100754718): protein phosphatase 1 regulatory subunit 12A isoform X5 [K06270]
  Vasp (100756352): vasodilator-stimulated phosphoprotein isoform X2 [K06274]
  Irs2 (100771848): insulin receptor substrate 2 isoform X2 [K07187]
  Prkg1 (100768615): cGMP-dependent protein kinase 1 isoform X1 [K07376; EC 2.7.11.12]
  Adcy1 (100764561): adenylate cyclase type 1 [K08041; EC 4.6.1.1]
  Adcy2 (100773811): adenylate cyclase type 2 isoform X2 [K08042; EC 4.6.1.1]
  Adcy3 (100770498): adenylate cyclase type 3 [K08043; EC 4.6.1.1]
  Adcy4 (100768998): adenylate cyclase type 4 [K08044; EC 4.6.1.1]
  Adcy5 (100765958): LOW QUALITY PROTEIN: adenylate cyclase type 5 isoform X2 [K08045; EC 4.6.1.1]
  Adcy6 (100768368): adenylate cyclase type 6 isoform X1 [K08046; EC 4.6.1.1]
  Adcy7 (100756132): adenylate cyclase type 7 isoform X1 [K08047; EC 4.6.1.1]
  113837458: adenylate cyclase type 8 isoform X1 [K08048; EC 4.6.1.1]
  Adcy9 (100751372): adenylate cyclase type 9 isoform X1 [K08049; EC 4.6.1.1]
  Creb5 (100764159): cyclic AMP-responsive element-binding protein 5 [K09047]
  Creb3l1 (100762192): cyclic AMP-responsive element-binding protein 3-like protein 1 isoform X2 [K09048]
  Creb3l4 (100766300): cyclic AMP-responsive element-binding protein 3-like protein 4 isoform X1 [K09048]
  Creb3l2 (100771872): cyclic AMP-responsive element-binding protein 3-like protein 2 isoform X2 [K09048]
  Creb3 (100772940): cyclic AMP-responsive element-binding protein 3 [K09048]
  Creb3l3 (100774488): cyclic AMP-responsive element-binding protein 3-like protein 3 isoform X1 [K09048]
  Atf6b (100767112): cyclic AMP-dependent transcription factor ATF-6 beta isoform X2 [K09049]
  Gata4 (100756123): LOW QUALITY PROTEIN: transcription factor GATA-4 isoform X2 [K09183]
  Mef2a (100766678): myocyte-specific enhancer factor 2A isoform X2 [K09260]
  Mef2d (100754401): myocyte-specific enhancer factor 2D isoform X1 [K09262]
  Ppif (100752432): peptidyl-prolyl cis-trans isomerase F, mitochondrial isoform X1 [K09565; EC 5.2.1.8]
  103162714: peptidyl-prolyl cis-trans isomerase F, mitochondrial-like [K09565; EC 5.2.1.8]
  Gucy1a1 (100768699): guanylate cyclase soluble subunit alpha-1 isoform X1 [K12318; EC 4.6.1.2]
  Gucy1a2 (100769238): guanylate cyclase soluble subunit alpha-2 isoform X3 [K12318; EC 4.6.1.2]
  100752832: guanylate cyclase soluble subunit beta-2 isoform X2 [K12319; EC 4.6.1.2]
  Gucy1b1 (100772822): guanylate cyclase soluble subunit beta-1 [K12319; EC 4.6.1.2]
  Npr1 (100752423): atrial natriuretic peptide receptor 1 isoform X3 [K12323; EC 4.6.1.2]
  Npr2 (100772356): atrial natriuretic peptide receptor 2 isoform X2 [K12324; EC 4.6.1.2]
  Nppa (100774350): natriuretic peptides A [K12334]
  Nppb (100773766): natriuretic peptides B [K12335]
  Nppc (100772809): C-type natriuretic peptide [K12336]
  Irag1 (100757809): inositol 1,4,5-triphosphate receptor associated 1 [K12337]
  Myl9 (100753477): myosin regulatory light polypeptide 9 [K12755]
  Nos3 (100769961): nitric oxide synthase, endothelial isoform X3 [K13242; EC 1.14.13.39]
  Pde3b (100775064): cGMP-inhibited 3',5'-cyclic phosphodiesterase B isoform X2 [K13296; EC 3.1.4.17]
  Pde5a (100755315): cGMP-specific 3',5'-cyclic phosphodiesterase isoform X2 [K13762; EC 3.1.4.35]
  Vdac2 (100761812): voltage-dependent anion-selective channel protein 2 [K15040]
  Vdac3 (100774187): voltage-dependent anion-selective channel protein 3 [K15041]
  Irs1 (100755710): insulin receptor substrate 1 [K16172]
  Nfatc2 (100762227): nuclear factor of activated T-cells, cytoplasmic 2 isoform X2 [K17332]
  Nfatc3 (100760989): nuclear factor of activated T-cells, cytoplasmic 3 isoform X1 [K17333]
  Nfatc4 (100768420): nuclear factor of activated T-cells, cytoplasmic 4 [K17334]
  Rock2 (100767265): rho-associated protein kinase 2 isoform X2 [K17388; EC 2.7.11.39]
  100751390: insulin receptor substrate 1 [K17445]
  100773159: insulin receptor substrate 4 isoform X2 [K17446]
  100770130: myosin-6 isoform X3 [K17751]
  100772734: myosin-7 isoform X2 [K17751]
  Prkce (100763552): protein kinase C epsilon type [K18050; EC 2.7.11.13]
  Rgs2 (100758258): regulator of G-protein signaling 2 [K18154]
  Pde2a (100750420): cGMP-dependent 3',5'-cyclic phosphodiesterase isoform X4 [K18283; EC 3.1.4.17]
  Pde3a (100774584): cGMP-inhibited 3',5'-cyclic phosphodiesterase A isoform X2 [K19021; EC 3.1.4.17]
  Prkg2 (100765312): cGMP-dependent protein kinase 2 isoform X3 [K19477; EC 2.7.11.12]
  Pik3cg (100765862): phosphatidylinositol 4,5-bisphosphate 3-kinase catalytic subunit gamma isoform [K21289; EC 2.7.1.153]
  Pik3r5 (100751224): phosphoinositide 3-kinase regulatory subunit 5 isoform X4 [K21290]
  Pik3r6 (100751518): phosphoinositide 3-kinase regulatory subunit 6 isoform X2 [K21290]

This pathway is cGMP-PKG signaling pathway - Cricetulus griseus (Chinese hamster).
KEGG pathway cge04022
Class: Environmental Information Processing > Signal transduction

Cyclic GMP (cGMP) is the intracellular second messenger that mediates the action of nitric oxide (NO) and natriuretic peptides (NPs), regulating a broad array of physiologic processes. The elevated intracellular cGMP level exerts its physiological action through two forms of cGMP-dependent protein kinase (PKG), cGMP-regulated phosphodiesterases (PDE2, PDE3) and cGMP-gated cation channels, among which PKGs might be the primary mediator. PKG1 isoform-specific activation of established substrates leads to reduction of cytosolic calcium concentration and/or decrease in the sensitivity of myofilaments to Ca2+ (Ca2+-desensitization), resulting in smooth muscle relaxation. In cardiac myocyte, PKG directly phosphorylates a member of the transient potential receptor canonical channel family, TRPC6, suppressing this nonselective ion channel's Ca2+ conductance, G-alpha-q agonist-induced NFAT activation, and myocyte hypertrophic responses. PKG also opens mitochondrial ATP-sensitive K+ (mitoKATP) channels and subsequent release of ROS triggers cardioprotection.
